Organism: Brucella abortus 2308. Proteins placed by automatic annotation (unreviewed entries).

Sub-pathway: N(2)-acetyl-L-ornithine from L-glutamate
Step 1 of 4: amino-acid N-acetyltransferase (EC 2.3.1.1); glutamate N-acetyltransferase (EC 2.3.1.35). Genes: argJ (BAB1_1942, Q2YLU4)
  L-glutamate + acetyl-CoA = N-acetyl-L-glutamate + CoA + H(+) [RHEA:24292]
  N(2)-acetyl-L-ornithine + L-glutamate = N-acetyl-L-glutamate + L-ornithine [RHEA:15349]
Step 4 of 4: acetylornithine transaminase (EC 2.6.1.11). Genes: argD (BAB1_0331, Q2YPH3)
  N(2)-acetyl-L-ornithine + 2-oxoglutarate = N-acetyl-L-glutamate 5-semialdehyde + L-glutamate [RHEA:18049]

Sub-pathway: carbamoyl phosphate from bicarbonate
Step 1 of 1: carbamoyl-phosphate synthase (glutamine-hydrolyzing) (EC 6.3.5.5); carbamoyl-phosphate synthase (ammonia) (EC 6.3.4.16). Genes: carB (BAB1_1508, Q2YRN2)
  hydrogencarbonate + L-glutamine + 2 ATP + H2O = carbamoyl phosphate + L-glutamate + 2 ADP + phosphate + 2 H(+) [RHEA:18633]
  hydrogencarbonate + NH4(+) + 2 ATP = carbamoyl phosphate + 2 ADP + phosphate + 2 H(+) [RHEA:18029]

Pathway: L-arginine biosynthesis (amino-acid biosynthesis) in Brucella abortus 2308.
